One subsystem of AGORA2 Clostridium celatum DSM 1785, a genome-scale metabolic model of Clostridium celatum DSM 1785, version 2.01: 4 reactions and 6 genes.

reaction | equation | compartment | EC | gene rule | PMID
Adenine Phosphoribosyltransferase | Adenine + 5-Phospho-alpha-D-ribose 1-diphosphate => AMP + Diphosphate | cytosol | 2.4.2.7, 2.4.2.8 | g.32222.CDS.2278 | -
Guanine Phosphoribosyltransferase | Guanine + 5-Phospho-alpha-D-ribose 1-diphosphate => GMP + Diphosphate | cytosol | 2.4.2.22, 2.4.2.7, 2.4.2.8 | g.32222.CDS.2420 or g.32222.CDS.2807 | -
Hypoxanthine Phosphoribosyltransferase (Hypoxanthine) | Hypoxanthine + 5-Phospho-alpha-D-ribose 1-diphosphate => IMP + Diphosphate | cytosol | 2.4.2.8 | g.32222.CDS.2807 or g.32222.CDS.2420 | -
uracil phosphoribosyltransferase | 5-Phospho-alpha-D-ribose 1-diphosphate + uracil => Diphosphate + UMP | cytosol | 2.4.2.9 | (g.32222.CDS.1116 or g.32222.CDS.1581) and (g.32222.CDS.1310 or g.32222.CDS.1581 or g.32222.CDS.1116) | -

Genes: g.32222.CDS.2278, g.32222.CDS.2420, g.32222.CDS.2807, g.32222.CDS.1116, g.32222.CDS.1581, g.32222.CDS.1310

Subsystem: Nucleotide salvage pathway